N(7)-methylguanine-tRNA biosynthesis in Ancylobacter novellus DSM 506

Class: tRNA modification. Proteins placed by automatic annotation (unreviewed entries).

Member: tRNA (guanine(46)-N(7))-methyltransferase (EC 2.1.1.33). Genes: trmB (Snov_3954, D6ZZM9)
  guanosine(46) in tRNA + S-adenosyl-L-methionine = N(7)-methylguanosine(46) in tRNA + S-adenosyl-L-homocysteine [RHEA:42708]
